Glutamate metabolism in Haliscomenobacter hydrossis DSM 1100
Subsystem of EMBL GEMs Haliscomenobacter hydrossis DSM 1100, a genome-scale metabolic model of Haliscomenobacter hydrossis DSM 1100. It holds 3 reactions and 4 genes.
The model file names no subsystems; reactions are grouped by the subsystem or pathway that their identifiers have in BiGG, VMH, KEGG or MetaCyc, so a group may be only a fragment of its pathway.

reaction | equation | compartment | EC | gene rule | PMID
Glutamine synthetase | ATP + L-Glutamate + Ammonium → ADP + L-Glutamine + H+ + Phosphate | cytosol | 6.3.1.2 | WP_013767218.1 | -
Glutamate synthase (NADPH) | 2-Oxoglutarate + L-Glutamine + H+ + NADPH → 2 L-Glutamate + NADP+ | cytosol | 1.4.1.13 | WP_013763634.1 and WP_013763635.1 | -
Glutamate dehydrogenase  NAD | L-Glutamate + H2O + NAD+ → 2-Oxoglutarate + H+ + NADH + Ammonium | cytosol | 1.4.1.4 | WP_013768641.1 | -

Genes: WP_013767218.1, WP_013768641.1, WP_013763634.1, WP_013763635.1